AGORA2 Selenomonas ruminantium AC2024: Phenylalanine metabolism
Organism: Selenomonas ruminantium AC2024
11 reactions and 14 genes.

- D-Erythrose 4-phosphate + H2O + Phosphoenolpyruvate => 2-Dehydro-3-deoxy-D-arabino-heptonate 7-phosphate + phosphate in the cytosol. 3-deoxy-D-arabino-heptulosonate 7-phosphate synthetase (EC 4.1.2.15), encoded by unknown genes and (g.242786.CDS.904 or g.242786.CDS.1926).
- 2-Dehydro-3-deoxy-D-arabino-heptonate 7-phosphate => 3-Dehydroquinate + phosphate in the cytosol. 3-dehydroquinate synthase (EC 4.2.3.4), encoded by g.242786.CDS.1925.
- 3-Dehydroquinate => 3-Dehydroshikimate + H2O in the cytosol. 3-dehydroquinate dehydratase, irreversible (EC 4.2.1.10), encoded by g.242786.CDS.1146.
- 3-Dehydroshikimate + H+ + NADPH <=> NADP+ + Shikimate in the cytosol. shikimate dehydrogenase (EC 1.1.1.25), encoded by g.242786.CDS.2292.
- ATP + Shikimate => ADP + H+ + Shikimate 5-phosphate in the cytosol. shikimate kinase (EC 2.7.1.71), encoded by g.242786.CDS.2498.
- Phosphoenolpyruvate + Shikimate 5-phosphate <=> 5-O-(1-Carboxyvinyl)-3-phosphoshikimate + phosphate in the cytosol. 3-phosphoshikimate 1-carboxyvinyltransferase (EC 2.5.1.19), encoded by g.242786.CDS.1595.
- 5-O-(1-Carboxyvinyl)-3-phosphoshikimate => chorismate + phosphate in the cytosol. chorismate synthase (EC 4.2.3.5), encoded by g.242786.CDS.2262.
- chorismate => Prephenate in the cytosol. chorismate mutase (EC 5.4.99.5), encoded by g.242786.CDS.2353.
- L-Arogenate + Oxaloacetate <=> L-aspartate + Prephenate in the cytosol. L-arogenate:2-oxoglutarate aminotransferase (EC 2.6.1.57), encoded by g.242786.CDS.1222 or g.242786.CDS.972.
- H+ + Prephenate => CO2 + H2O + keto-phenylpyruvate in the cytosol. prephenate dehydratase (EC 4.2.1.51), encoded by g.242786.CDS.788 or g.242786.CDS.1701.
- 2-Oxoglutarate + L-phenylalanine <=> L-glutamate + keto-phenylpyruvate in the cytosol. Phenylalanine Transaminase (EC 2.6.1.1, 2.6.1.42, 2.6.1.5, 2.6.1.57, 2.6.1.58, 2.6.1.9), encoded by (g.242786.CDS.972 or g.242786.CDS.1222) or (unknown gene and g.242786.CDS.915).